UMP biosynthesis via de novo pathway in Actinomadura rubteroloni

Class: Pyrimidine metabolism. Proteins placed by automatic annotation (unreviewed entries).

Sub-pathway: (S)-dihydroorotate from bicarbonate
Step 1 of 3: carbamoyl-phosphate synthase (glutamine-hydrolyzing) (EC 6.3.5.5); glutaminase (EC 3.5.1.2). Genes: carA (BTM25_27000, A0A2P4UG92)
  hydrogencarbonate + L-glutamine + 2 ATP + H2O = carbamoyl phosphate + L-glutamate + 2 ADP + phosphate + 2 H(+) [RHEA:18633]
  L-glutamine + H2O = L-glutamate + NH4(+) [RHEA:15889]
Step 1 of 3: carbamoyl-phosphate synthase (glutamine-hydrolyzing) (EC 6.3.5.5); carbamoyl-phosphate synthase (ammonia) (EC 6.3.4.16). Genes: carB (BTM25_26990, A0A2P4UG82)
  hydrogencarbonate + L-glutamine + 2 ATP + H2O = carbamoyl phosphate + L-glutamate + 2 ADP + phosphate + 2 H(+) [RHEA:18633]
  hydrogencarbonate + NH4(+) + 2 ATP = carbamoyl phosphate + 2 ADP + phosphate + 2 H(+) [RHEA:18029]
Step 2 of 3: aspartate carbamoyltransferase (EC 2.1.3.2). Genes: pyrB (BTM25_27020, A0A2P4UG87)
  carbamoyl phosphate + L-aspartate = N-carbamoyl-L-aspartate + phosphate + H(+) [RHEA:20013]
Step 3 of 3: dihydroorotase (EC 3.5.2.3). Genes: pyrC (BTM25_27010, A0A2P4UG84)
  (S)-dihydroorotate + H2O = N-carbamoyl-L-aspartate + H(+) [RHEA:24296]

Sub-pathway: orotate from (S)-dihydroorotate (quinone route)
Step 1 of 1: dihydroorotate dehydrogenase (quinone) (EC 1.3.5.2). Genes: pyrD_1 (BTM25_02180, A0A2P4ULA7)
  (S)-dihydroorotate + a quinone = orotate + a quinol [RHEA:30187]

Sub-pathway: UMP from orotate
Step 1 of 2: orotate phosphoribosyltransferase (EC 2.4.2.10). Genes: pyrE (BTM25_02890, A0A2P4ULI0)
  orotidine 5'-phosphate + diphosphate = orotate + 5-phospho-alpha-D-ribose 1-diphosphate [RHEA:10380]
Step 2 of 2: orotidine-5'-phosphate decarboxylase (EC 4.1.1.23). Genes: pyrF (BTM25_26960, A0A2P4UGB8)
  orotidine 5'-phosphate + H(+) = UMP + CO2 [RHEA:11596]

Not placed at a step:
Member. Genes: pyrD_2 (BTM25_26970, A0A2P4UGA0)
  (S)-dihydroorotate + A = orotate + AH2 [RHEA:18073]
